Siroheme biosynthesis in Acetivibrio saccincola

Class: Porphyrin-containing compound metabolism. Proteins placed by automatic annotation (unreviewed entries).

Sub-pathway: sirohydrochlorin from precorrin-2
Step 1 of 1: precorrin-2 dehydrogenase (EC 1.3.1.76). Genes: sirC (HVS_02695, A0A2K9E920)
  precorrin-2 + NAD(+) = sirohydrochlorin + NADH + 2 H(+) [RHEA:15613]
